Protein lipoylation via endogenous pathway in Polarella glacialis

Class: Protein modification. Proteins placed by automatic annotation (unreviewed entries).

Other members. Genes: PGLA1383_LOCUS39903 (A0A813GE73)
